# Nitrogen metabolism - Halothiobacillus neapolitanus
KEGG pathway hna00910
Organism: Halothiobacillus neapolitanus (Prokaryotes > Bacteria > other Gammaproteobacteria > Halothiobacillus)
Genes are placed on KEGG's reference pathway by orthology. The organism may not use every step.
Class: Metabolism > Energy metabolism

The biological process of the nitrogen cycle is a complex interplay among different microorganisms catalyzing different reactions, where nitrogen is found in various oxidation states ranging from +5 in nitrate to -3 in ammonia. The core nitrogen cycle involves four reduction pathways and two oxidation pathways. Nitrogen fixation is the process of reducing atmospheric molecular nitrogen to ammonia, a biologically useful reduced form incorporated into amino acids and other vital compounds. The ability of fixing atmospheric nitrogen by the nitrogenase enzyme complex is present in restricted prokaryotes (diazotrophs). The other reduction pathways are assimilatory nitrate reduction and dissimilatory nitrate reduction both for conversion to ammonia, and denitrification. Denitrification is a respiration in which nitrate or nitrite is reduced as a terminal electron acceptor under low oxygen or anoxic conditions, producing gaseous nitrogen compounds (N2, NO and N2O) to the atmosphere. The two oxidation pathways are nitrification and anaerobic ammonium oxidation (anammox). Nitrification is the oxidation of ammonia (NH3) with oxygen into nitrite followed by the oxidation of nitrite into nitrate. The first step is performed by ammonia-oxidizing microorganisms (e.g., Nitrosomonas and Nitrosococcus) and the second step by nitrite-oxidizing microorganisms (e.g., Nitrobacter). Anammox is a biochemical process of oxidizing ammonium (NH4+) into dinitrogen gas (N2) using nitrite as an electron acceptor. It occurs in the anammoxosome, a membrane bound compartment inside the cytoplasm, of anammox bacteria (e.g., Planctomycetes).

## Assimilatory nitrate reduction, nitrate => ammonia (module M00531, complete in this genome)
1. Nitrate <=> Nitrite. Nitrite + Acceptor + H2O <=> Nitrate + Reduced acceptor (R00798, EC 1.7.99.-). Catalysed by assimilatory nitrate reductase catalytic subunit: Hneap_1112.
2. Nitrite => Ammonia. Ammonia + 3 NAD+ + 2 H2O <=> Nitrite + 3 NADH + 3 H+ (R00787, EC 1.7.1.4). Catalysed by nitrite reductase [NAD(P)H] small subunit: Hneap_1113; nitrite reductase [NAD(P)H] large subunit: Hneap_1114. Alternatively: Ammonia + 3 NADP+ + 2 H2O <=> Nitrite + 3 NADPH + 3 H+ (R00789, EC 1.7.1.4). Catalysed by nitrite reductase [NAD(P)H] small subunit: Hneap_1113; nitrite reductase [NAD(P)H] large subunit: Hneap_1114.

## Further reactions
Ammonia => L-Glutamine. ATP + L-Glutamate + Ammonia <=> ADP + Orthophosphate + L-Glutamine (R00253, EC 6.3.1.2). Catalysed by glutamine synthetase: Hneap_0209, Hneap_0794, Hneap_2370, Hneap_2380.
L-Glutamate <=> Ammonia. L-Glutamate + NADP+ + H2O <=> 2-Oxoglutarate + Ammonia + NADPH + H+ (R00248, EC 1.4.1.13). Catalysed by glutamate synthase (NADPH) large chain: Hneap_2284; glutamate synthase (NADPH) small chain: Hneap_1933.
L-Glutamine => L-Glutamate. 2 L-Glutamate + NADP+ <=> L-Glutamine + 2-Oxoglutarate + NADPH + H+ (R00114, EC 1.4.1.13). Catalysed by glutamate synthase (NADPH) large chain: Hneap_2284; glutamate synthase (NADPH) small chain: Hneap_1933.
HCO3- + Cyanate => Carbamate. Cyanate + H+ + HCO3- <=> CO2 + Carbamate (R03546, EC 4.2.1.104). Catalysed by cyanate lyase: Hneap_2215.
Formamide => Ammonia + Formate. Formamide + H2O <=> Formate + Ammonia (R00524, EC 3.5.1.49). Catalysed by formamidase: Hneap_1590, Hneap_1598.

## Other genes on the map
Hneap_2206: putative nitrate transporter component, NrtA [K15576]
Hneap_1115: putative nitrate transport protein [K15576]
Hneap_1116: binding-protein-dependent transport systems inner membrane component [K15577]
Hneap_2205: nitrate ABC transporter, inner membrane subunit [K15577]
Hneap_1117: nitrate ABC transporter, ATPase subunits C and D [K15578; EC 7.3.2.4]
Hneap_2204: nitrate ABC transporter, ATPase subunits C and D [K15578; EC 7.3.2.4]

## Modules complete in this genome
Assimilatory nitrate reduction, nitrate => ammonia (M00531)
